Pathway: Homologous recombination - Leptothrix cholodnii
KEGG pathway lch03440
Organism: Leptothrix cholodnii (Prokaryotes > Bacteria > Betaproteobacteria > Leptothrix)
The steps and any description are KEGG's general ones. This genome's genes are matched to them by orthology.
Class: Genetic Information Processing > Replication and repair

Homologous recombination (HR) is essential for the accurate repair of DNA double-strand breaks (DSBs), potentially lethal lesions. HR takes place in the late S-G2 phase of the cell cycle and involves the generation of a single-stranded region of DNA, followed by strand invasion, formation of a Holliday junction, DNA synthesis using the intact strand as a template, branch migration and resolution. It is investigated that RecA/Rad51 family proteins play a central role. The breast cancer susceptibility protein Brca2 and the RecQ helicase BLM (Bloom syndrome mutated) are tumor suppressors that maintain genome integrity, at least in part, through HR.

Genes
Lcho_2400: single-stranded-DNA-specific exonuclease RecJ [K07462; EC 3.1.-.-]
Lcho_0555: single-strand binding protein [K03111]
Lcho_0780: single-strand binding protein [K03111]
Lcho_0596: DNA repair protein RecO [K03584]
Lcho_1974: recombination protein RecR [K06187]
Lcho_0497: recA protein [K03553]
Lcho_1062: DNA polymerase I [K02335; EC 2.7.7.7]
Lcho_3953: Holliday junction DNA helicase RuvA [K03550]
Lcho_3954: Holliday junction DNA helicase RuvB [K03551; EC 5.6.2.4]
Lcho_0531: crossover junction endodeoxyribonuclease RuvC [K01159; EC 3.1.21.10]
Lcho_0490: putative transcriptional regulator [K03655; EC 5.6.2.4]
Lcho_1580: ATP-dependent DNA helicase RecG [K03655; EC 5.6.2.4]
Lcho_1777: exodeoxyribonuclease V, beta subunit [K03582; EC 3.1.11.5]
Lcho_1776: exodeoxyribonuclease V, gamma subunit [K03583; EC 3.1.11.5]
Lcho_1778: exodeoxyribonuclease V, alpha subunit [K03581; EC 3.1.11.5]
Lcho_0980: DNA polymerase III, alpha subunit [K02337; EC 2.7.7.7]
Lcho_0002: DNA polymerase III, beta subunit [K02338; EC 2.7.7.7]
Lcho_1976: DNA polymerase III, subunits gamma and tau [K02343; EC 2.7.7.7]
Lcho_0481: DNA polymerase III, delta subunit [K02340; EC 2.7.7.7]
Lcho_1879: DNA polymerase III, delta prime subunit [K02341; EC 2.7.7.7]
Lcho_0024: DNA polymerase III, epsilon subunit [K02342; EC 2.7.7.7]
Lcho_0238: DNA polymerase III, epsilon subunit [K02342; EC 2.7.7.7]
Lcho_1041: DNA polymerase III, epsilon subunit [K02342; EC 2.7.7.7]
Lcho_2503: Exonuclease RNase T and DNA polymerase III [K02342; EC 2.7.7.7]
Lcho_2594: DNA polymerase III chi subunit HolC [K02339; EC 2.7.7.7]
Lcho_3523: primosomal protein N' [K04066; EC 5.6.2.4]
Lcho_2829: primosomal replication protein N [K02686]
